# Tmprss3
Organism: Rattus norvegicus (translated from human by orthology)
Evidence: text mining, prediction, high-throughput screens or automatic expansion of pathway diagrams; not curated as such by hand
Identifier: D3ZY65

Text-mined or predicted regulation:
A6HC66 regulates transcription of Tmprss3 [PAZAR, DoRothEA confidence D; PMID 21447827]
Transcription factors without a cited paper, each regulates transcription of Tmprss3: A0A8I5ZMQ8, A6IHU9, A6KC47, Egr1, Epas1, Ets1, Fos, Foxp1, Gata2, Hnf4a, Prdm14, Runx1, Tal1, Tp53 [PAZAR, DoRothEA confidence D]; Atf4 [HOCOMOCO, ReMap, DoRothEA confidence C]; Esr1 [HOCOMOCO, PAZAR, ReMap, DoRothEA confidence B]; Foxa1, Gata3, Tfap2c [ARACNe-GTEx, PAZAR, DoRothEA confidence D]; Mbd1, Mnt [ReMap, DoRothEA confidence D]; Spi1 [HOCOMOCO, PAZAR, DoRothEA confidence C]